CTP biosynthesis via de novo pathway in Onychostoma macrolepis

Class: Pyrimidine metabolism. Proteins placed by automatic annotation (unreviewed entries).

Sub-pathway: CTP from UDP
Step 2 of 2: CTP synthase (glutamine hydrolyzing) (EC 6.3.4.2). Genes: G5714_018284 (A0A7J6BYL9), G5714_015866 (A0A7J6C8H1)
  UTP + L-glutamine + ATP + H2O = CTP + L-glutamate + ADP + phosphate + 2 H(+) [RHEA:26426]
